Dimethylallyl diphosphate biosynthesis in Ralstonia insidiosa

Class: Isoprenoid biosynthesis. Proteins placed by automatic annotation (unreviewed entries).

Sub-pathway: dimethylallyl diphosphate from (2E)-4-hydroxy-3-methylbutenyl diphosphate
Step 1 of 1: 4-hydroxy-3-methylbut-2-enyl diphosphate reductase (EC 1.17.7.4). Genes: ispH (A9Y76_13065, A0A191ZYT7)
  isopentenyl diphosphate + 2 oxidized [2Fe-2S]-[ferredoxin] + H2O = (2E)-4-hydroxy-3-methylbut-2-enyl diphosphate + 2 reduced [2Fe-2S]-[ferredoxin] + 2 H(+) [RHEA:24488]
  dimethylallyl diphosphate + 2 oxidized [2Fe-2S]-[ferredoxin] + H2O = (2E)-4-hydroxy-3-methylbut-2-enyl diphosphate + 2 reduced [2Fe-2S]-[ferredoxin] + 2 H(+) [RHEA:24825]
